One subsystem of AGORA2 Bacillus megaterium SF185, a genome-scale metabolic model of Bacillus megaterium SF185, version 2.01: 144 reactions and 32 genes (part 1 of 2).

1. 2-methylpropionyl-ACPmalonyl-[acyl-carrier-protein] C-acyltransferase (decarboxylating), EC 2.3.1.41
   2-methylpropionyl-ACP,isobutyryl-ACP + proton + Malonyl-[acyl-carrier protein] → 4-methyl-3-oxo-pentanoyl-ACP + acyl carrier protein + Carbon dioxide  (cytosol)
   Genes: Bacillus_megaterium_SF185__.RAST.CDS.633 and (Bacillus_megaterium_SF185__.RAST.CDS.2555 or Bacillus_megaterium_SF185__.RAST.CDS.632)

2. 4-methyl-3-oxo-pentanoyl-ACPNADP+ oxidoreductase, EC 1.1.1.100
   4-methyl-3-oxo-pentanoyl-ACP + proton + Nicotinamide adenine dinucleotide phosphate - reduced ⇌ 4-methyl-3-hydroxy-pentanoyl-ACP + Nicotinamide adenine dinucleotide phosphate  (cytosol)
   Genes: Bacillus_megaterium_SF185__.RAST.CDS.1995 or Bacillus_megaterium_SF185__.RAST.CDS.1634 or Bacillus_megaterium_SF185__.RAST.CDS.2567 or Bacillus_megaterium_SF185__.RAST.CDS.4775 or Bacillus_megaterium_SF185__.RAST.CDS.3187 or Bacillus_megaterium_SF185__.RAST.CDS.2619 or Bacillus_megaterium_SF185__.RAST.CDS.2439 or Bacillus_megaterium_SF185__.RAST.CDS.3186 or Bacillus_megaterium_SF185__.RAST.CDS.1592 or Bacillus_megaterium_SF185__.RAST.CDS.572 or Bacillus_megaterium_SF185__.RAST.CDS.2198 or Bacillus_megaterium_SF185__.RAST.CDS.3982

3. 3-methylbutanoyl-ACPmalonyl-[acyl-carrier-protein] C-acyltransferase (decarboxylating), EC 2.3.1.41
   3-methylbutanoyl-ACP,isovaleryl-ACP + proton + Malonyl-[acyl-carrier protein] → 5-methyl-3-oxo-hexanoyl-ACP + acyl carrier protein + Carbon dioxide  (cytosol)
   Genes: (Bacillus_megaterium_SF185__.RAST.CDS.2555 or Bacillus_megaterium_SF185__.RAST.CDS.632) and Bacillus_megaterium_SF185__.RAST.CDS.633

4. 5-methyl-3-oxo-hexanoyl-ACPNADP+ oxidoreductase, EC 1.1.1.100
   5-methyl-3-oxo-hexanoyl-ACP + proton + Nicotinamide adenine dinucleotide phosphate - reduced ⇌ 5-methyl-3-hydroxy-hexanoyl-ACP + Nicotinamide adenine dinucleotide phosphate  (cytosol)
   Genes: Bacillus_megaterium_SF185__.RAST.CDS.3187 or Bacillus_megaterium_SF185__.RAST.CDS.2567 or Bacillus_megaterium_SF185__.RAST.CDS.4775 or Bacillus_megaterium_SF185__.RAST.CDS.1995 or Bacillus_megaterium_SF185__.RAST.CDS.1634 or Bacillus_megaterium_SF185__.RAST.CDS.3982 or Bacillus_megaterium_SF185__.RAST.CDS.2198 or Bacillus_megaterium_SF185__.RAST.CDS.2439 or Bacillus_megaterium_SF185__.RAST.CDS.1592 or Bacillus_megaterium_SF185__.RAST.CDS.3186 or Bacillus_megaterium_SF185__.RAST.CDS.572 or Bacillus_megaterium_SF185__.RAST.CDS.2619

5. 5-methyl-3-hydroxy-hexanoyl-ACP hydro-lyase, EC 4.2.1.59
   5-methyl-3-hydroxy-hexanoyl-ACP → 5-methyl-trans-hex-2-enoyl-ACP + Water  (cytosol)

6. 5mthex2eACP[c][e]:nad[c]P+ oxidoreductase (A-specific), EC 1.3.1.10
   5-methyl-trans-hex-2-enoyl-ACP + proton + Nicotinamide adenine dinucleotide phosphate - reduced → 5-methyl-hexanoyl-ACP + Nicotinamide adenine dinucleotide phosphate  (cytosol)
   Genes: Bacillus_megaterium_SF185__.RAST.CDS.358

7. 5-methyl-hexanoyl-ACPmalonyl-[acyl-carrier-protein] C-acyltransferase (decarboxylating), EC 2.3.1.41
   5-methyl-hexanoyl-ACP + proton + Malonyl-[acyl-carrier protein] → 7-methyl-3-oxo-octanoyl-ACP + acyl carrier protein + Carbon dioxide  (cytosol)
   Genes: Bacillus_megaterium_SF185__.RAST.CDS.633 and (Bacillus_megaterium_SF185__.RAST.CDS.2555 or Bacillus_megaterium_SF185__.RAST.CDS.632)

8. 7-methyl-3-oxo-octanoyl-ACPNADP+ oxidoreductase, EC 1.1.1.100
   7-methyl-3-oxo-octanoyl-ACP + proton + Nicotinamide adenine dinucleotide phosphate - reduced ⇌ 7-methyl-3-hydroxy-octanoyl-ACP + Nicotinamide adenine dinucleotide phosphate  (cytosol)
   Genes: Bacillus_megaterium_SF185__.RAST.CDS.1995 or Bacillus_megaterium_SF185__.RAST.CDS.1634 or Bacillus_megaterium_SF185__.RAST.CDS.2567 or Bacillus_megaterium_SF185__.RAST.CDS.4775 or Bacillus_megaterium_SF185__.RAST.CDS.3187 or Bacillus_megaterium_SF185__.RAST.CDS.2619 or Bacillus_megaterium_SF185__.RAST.CDS.2439 or Bacillus_megaterium_SF185__.RAST.CDS.3186 or Bacillus_megaterium_SF185__.RAST.CDS.1592 or Bacillus_megaterium_SF185__.RAST.CDS.572 or Bacillus_megaterium_SF185__.RAST.CDS.3982 or Bacillus_megaterium_SF185__.RAST.CDS.2198

9. 7-methyl-3-hydroxy-octanoyl-ACP hydro-lyase, EC 4.2.1.59
   7-methyl-3-hydroxy-octanoyl-ACP → 7-methyl-trans-oct-2-enoyl-ACP + Water  (cytosol)

10. 7mtoct2eACP[c][e]:nad[c]P+ oxidoreductase (A-specific), EC 1.3.1.10
   7-methyl-trans-oct-2-enoyl-ACP + proton + Nicotinamide adenine dinucleotide phosphate - reduced → 7-methyl-octanoyl-ACP + Nicotinamide adenine dinucleotide phosphate  (cytosol)
   Genes: Bacillus_megaterium_SF185__.RAST.CDS.358

11. 7-methyl-octanoyl-ACPmalonyl-[acyl-carrier-protein] C-acyltransferase (decarboxylating), EC 2.3.1.41
   7-methyl-octanoyl-ACP + proton + Malonyl-[acyl-carrier protein] → 9-methyl-3-oxo-decanoyl-ACP + acyl carrier protein + Carbon dioxide  (cytosol)
   Genes: Bacillus_megaterium_SF185__.RAST.CDS.633 and (Bacillus_megaterium_SF185__.RAST.CDS.2555 or Bacillus_megaterium_SF185__.RAST.CDS.632)

12. 9-methyl-3-oxo-decanoyl-ACPNADP+ oxidoreductase, EC 1.1.1.100
   9-methyl-3-oxo-decanoyl-ACP + proton + Nicotinamide adenine dinucleotide phosphate - reduced ⇌ 9-methyl-3-hydroxy-decanoyl-ACP + Nicotinamide adenine dinucleotide phosphate  (cytosol)
   Genes: Bacillus_megaterium_SF185__.RAST.CDS.3982 or Bacillus_megaterium_SF185__.RAST.CDS.2198 or Bacillus_megaterium_SF185__.RAST.CDS.2619 or Bacillus_megaterium_SF185__.RAST.CDS.2439 or Bacillus_megaterium_SF185__.RAST.CDS.3186 or Bacillus_megaterium_SF185__.RAST.CDS.1592 or Bacillus_megaterium_SF185__.RAST.CDS.572 or Bacillus_megaterium_SF185__.RAST.CDS.3187 or Bacillus_megaterium_SF185__.RAST.CDS.1995 or Bacillus_megaterium_SF185__.RAST.CDS.1634 or Bacillus_megaterium_SF185__.RAST.CDS.2567 or Bacillus_megaterium_SF185__.RAST.CDS.4775

13. 9-methyl-3-hydroxy-decanoyl-ACP hydro-lyase, EC 4.2.1.59
   9-methyl-3-hydroxy-decanoyl-ACP → 9-methyl-trans-dec-2-enoyl-ACP + Water  (cytosol)

14. 9mtdec2eACP[c][e]:nad[c]P+ oxidoreductase (A-specific, EC 1.3.1.10
   9-methyl-trans-dec-2-enoyl-ACP + proton + Nicotinamide adenine dinucleotide phosphate - reduced → 9-methyl-decanoyl-ACP + Nicotinamide adenine dinucleotide phosphate  (cytosol)
   Genes: Bacillus_megaterium_SF185__.RAST.CDS.358

15. 9-methyl-decanoyl-ACPmalonyl-[acyl-carrier-protein] C-acyltransferase (decarboxylating), EC 2.3.1.41
   9-methyl-decanoyl-ACP + proton + Malonyl-[acyl-carrier protein] → 11-methyl-3-oxo-dodecanoyl-ACP + acyl carrier protein + Carbon dioxide  (cytosol)
   Genes: Bacillus_megaterium_SF185__.RAST.CDS.633 and (Bacillus_megaterium_SF185__.RAST.CDS.2555 or Bacillus_megaterium_SF185__.RAST.CDS.632)

16. 11-methyl-3-oxo-dodecanoyl-ACPNADP+ oxidoreductase, EC 1.1.1.100
   11-methyl-3-oxo-dodecanoyl-ACP + proton + Nicotinamide adenine dinucleotide phosphate - reduced ⇌ 11-methyl-3-hydroxy-dodecanoyl-ACP + Nicotinamide adenine dinucleotide phosphate  (cytosol)
   Genes: Bacillus_megaterium_SF185__.RAST.CDS.2198 or Bacillus_megaterium_SF185__.RAST.CDS.3982 or Bacillus_megaterium_SF185__.RAST.CDS.2439 or Bacillus_megaterium_SF185__.RAST.CDS.3186 or Bacillus_megaterium_SF185__.RAST.CDS.572 or Bacillus_megaterium_SF185__.RAST.CDS.1592 or Bacillus_megaterium_SF185__.RAST.CDS.2619 or Bacillus_megaterium_SF185__.RAST.CDS.3187 or Bacillus_megaterium_SF185__.RAST.CDS.2567 or Bacillus_megaterium_SF185__.RAST.CDS.4775 or Bacillus_megaterium_SF185__.RAST.CDS.1995 or Bacillus_megaterium_SF185__.RAST.CDS.1634

17. 11-methyl-3-hydroxy-dodecanoyl-ACP hydro-lyase, EC 4.2.1.59
   11-methyl-3-hydroxy-dodecanoyl-ACP → 11-methyl-trans-dodec-2-enoyl-ACP + Water  (cytosol)

18. 11mtddec2eACP[c][e]:nad[c]P+ oxidoreductase (A-specific), EC 1.3.1.10
   11-methyl-trans-dodec-2-enoyl-ACP + proton + Nicotinamide adenine dinucleotide phosphate - reduced → 11-methyl-dodecanoyl-ACP + Nicotinamide adenine dinucleotide phosphate  (cytosol)
   Genes: Bacillus_megaterium_SF185__.RAST.CDS.358

19. 11-methyl-dodecanoyl-ACPmalonyl-[acyl-carrier-protein] C-acyltransferase (decarboxylating), EC 2.3.1.41
   11-methyl-dodecanoyl-ACP + proton + Malonyl-[acyl-carrier protein] → 13-methyl-3-oxo-tetra-decanoyl-ACP + acyl carrier protein + Carbon dioxide  (cytosol)
   Genes: (Bacillus_megaterium_SF185__.RAST.CDS.2555 or Bacillus_megaterium_SF185__.RAST.CDS.632) and Bacillus_megaterium_SF185__.RAST.CDS.633

20. 13-methyl-3-oxo-tetra-decanoyl-ACPNADP+ oxidoreductase, EC 1.1.1.100
   13-methyl-3-oxo-tetra-decanoyl-ACP + proton + Nicotinamide adenine dinucleotide phosphate - reduced ⇌ 13-methyl-3-hydroxy-tetra-decanoyl-ACP + Nicotinamide adenine dinucleotide phosphate  (cytosol)
   Genes: Bacillus_megaterium_SF185__.RAST.CDS.3187 or Bacillus_megaterium_SF185__.RAST.CDS.4775 or Bacillus_megaterium_SF185__.RAST.CDS.2567 or Bacillus_megaterium_SF185__.RAST.CDS.1634 or Bacillus_megaterium_SF185__.RAST.CDS.1995 or Bacillus_megaterium_SF185__.RAST.CDS.3982 or Bacillus_megaterium_SF185__.RAST.CDS.2198 or Bacillus_megaterium_SF185__.RAST.CDS.3186 or Bacillus_megaterium_SF185__.RAST.CDS.572 or Bacillus_megaterium_SF185__.RAST.CDS.1592 or Bacillus_megaterium_SF185__.RAST.CDS.2439 or Bacillus_megaterium_SF185__.RAST.CDS.2619

21. 13-methyl-3-hydroxy-tetra-decanoyl-ACP hydro-lyase, EC 4.2.1.59
   13-methyl-3-hydroxy-tetra-decanoyl-ACP → 13-methyl-trans-tetra-dec-2-enoyl-ACP + Water  (cytosol)

22. 13mtmrs2eACP[c][e]:nad[c]P+ oxidoreductase (A-specific), EC 1.3.1.10
   13-methyl-trans-tetra-dec-2-enoyl-ACP + proton + Nicotinamide adenine dinucleotide phosphate - reduced → 13-methyl-tetra-decanoyl-ACP + Nicotinamide adenine dinucleotide phosphate  (cytosol)
   Genes: Bacillus_megaterium_SF185__.RAST.CDS.358

23. 13-methyl-tetra-decanoyl-ACPmalonyl-[acyl-carrier-protein] C-acyltransferase (decarboxylating), EC 2.3.1.41
   13-methyl-tetra-decanoyl-ACP + proton + Malonyl-[acyl-carrier protein] → 15-methyl-3-oxo-hexa-decanoyl-ACP + acyl carrier protein + Carbon dioxide  (cytosol)
   Genes: (Bacillus_megaterium_SF185__.RAST.CDS.2555 or Bacillus_megaterium_SF185__.RAST.CDS.632) and Bacillus_megaterium_SF185__.RAST.CDS.633

24. 15-methyl-3-oxo-hexa-decanoyl-ACPNADP+ oxidoreductase, EC 1.1.1.100
   15-methyl-3-oxo-hexa-decanoyl-ACP + proton + Nicotinamide adenine dinucleotide phosphate - reduced ⇌ 15-methyl-3-hydroxy-hexa-decanoyl-ACP + Nicotinamide adenine dinucleotide phosphate  (cytosol)
   Genes: Bacillus_megaterium_SF185__.RAST.CDS.2198 or Bacillus_megaterium_SF185__.RAST.CDS.3982 or Bacillus_megaterium_SF185__.RAST.CDS.2439 or Bacillus_megaterium_SF185__.RAST.CDS.3186 or Bacillus_megaterium_SF185__.RAST.CDS.572 or Bacillus_megaterium_SF185__.RAST.CDS.1592 or Bacillus_megaterium_SF185__.RAST.CDS.2619 or Bacillus_megaterium_SF185__.RAST.CDS.3187 or Bacillus_megaterium_SF185__.RAST.CDS.2567 or Bacillus_megaterium_SF185__.RAST.CDS.4775 or Bacillus_megaterium_SF185__.RAST.CDS.1995 or Bacillus_megaterium_SF185__.RAST.CDS.1634

25. 15-methyl-3-hydroxy-hexa-decanoyl-ACP hydro-lyase, EC 4.2.1.59
   15-methyl-3-hydroxy-hexa-decanoyl-ACP → 15-methyl-trans-hexa-dec-2-enoyl-ACP + Water  (cytosol)

26. 15mtpalm2eACP[c][e]:nad[c]P+ oxidoreductase (A-specific), EC 1.3.1.10
   15-methyl-trans-hexa-dec-2-enoyl-ACP + proton + Nicotinamide adenine dinucleotide phosphate - reduced → 15-methyl-hexa-decanoyl-ACP + Nicotinamide adenine dinucleotide phosphate  (cytosol)
   Genes: Bacillus_megaterium_SF185__.RAST.CDS.358

27. 15-methyl-trans-hexa-dec-2-enoyl-ACPNAD+ oxidoreductase (A-specific), EC 1.3.1.9
   15-methyl-trans-hexa-dec-2-enoyl-ACP + proton + Nicotinamide adenine dinucleotide - reduced → 15-methyl-hexa-decanoyl-ACP + Nicotinamide adenine dinucleotide  (cytosol)
   Genes: Bacillus_megaterium_SF185__.RAST.CDS.3851

28. 13-methyl-trans-tetra-dec-2-enoyl-ACPNAD+ oxidoreductase (A-specific), EC 1.3.1.9
   13-methyl-trans-tetra-dec-2-enoyl-ACP + proton + Nicotinamide adenine dinucleotide - reduced → 13-methyl-tetra-decanoyl-ACP + Nicotinamide adenine dinucleotide  (cytosol)
   Genes: Bacillus_megaterium_SF185__.RAST.CDS.3851

29. 11-methyl-trans-dodec-2-enoyl-ACPNAD+ oxidoreductase (A-specific), EC 1.3.1.9
   11-methyl-trans-dodec-2-enoyl-ACP + proton + Nicotinamide adenine dinucleotide - reduced → 11-methyl-dodecanoyl-ACP + Nicotinamide adenine dinucleotide  (cytosol)
   Genes: Bacillus_megaterium_SF185__.RAST.CDS.3851

30. 9-methyl-trans-dec-2-enoyl-ACPNAD+ oxidoreductase (A-specific), EC 1.3.1.9
   9-methyl-trans-dec-2-enoyl-ACP + proton + Nicotinamide adenine dinucleotide - reduced → 9-methyl-decanoyl-ACP + Nicotinamide adenine dinucleotide  (cytosol)
   Genes: Bacillus_megaterium_SF185__.RAST.CDS.3851

31. 7-methyl-trans-oct-2-enoyl-ACPNAD+ oxidoreductase (A-specific), EC 1.3.1.9
   7-methyl-trans-oct-2-enoyl-ACP + proton + Nicotinamide adenine dinucleotide - reduced → 7-methyl-octanoyl-ACP + Nicotinamide adenine dinucleotide  (cytosol)
   Genes: Bacillus_megaterium_SF185__.RAST.CDS.3851

32. 5-methyl-trans-hex-2-enoyl-ACPNAD+ oxidoreductase (A-specific), EC 1.3.1.9
   5-methyl-trans-hex-2-enoyl-ACP + proton + Nicotinamide adenine dinucleotide - reduced → 5-methyl-hexanoyl-ACP + Nicotinamide adenine dinucleotide  (cytosol)
   Genes: Bacillus_megaterium_SF185__.RAST.CDS.3851

33. 4-methyl-3-oxo-hexanoyl-ACPmalonyl-[acyl-carrier-protein] C-acyltransferase (decarboxylating), EC 2.3.1.41
   2-methylbutanoyl-ACP,2-methylbutyryl-ACP + proton + Malonyl-[acyl-carrier protein] → 4-methyl-3-oxo-hexanoyl-ACP + acyl carrier protein + Carbon dioxide  (cytosol)
   Genes: (Bacillus_megaterium_SF185__.RAST.CDS.2555 or Bacillus_megaterium_SF185__.RAST.CDS.632) and Bacillus_megaterium_SF185__.RAST.CDS.633

34. 4-methyl-3-oxo-hexanoyl-ACPNADP+ oxidoreductase, EC 1.1.1.100
   4-methyl-3-oxo-hexanoyl-ACP + proton + Nicotinamide adenine dinucleotide phosphate - reduced ⇌ 4-methyl-3-hydroxy-hexanoyl-ACP + Nicotinamide adenine dinucleotide phosphate  (cytosol)
   Genes: Bacillus_megaterium_SF185__.RAST.CDS.3187 or Bacillus_megaterium_SF185__.RAST.CDS.4775 or Bacillus_megaterium_SF185__.RAST.CDS.2567 or Bacillus_megaterium_SF185__.RAST.CDS.1634 or Bacillus_megaterium_SF185__.RAST.CDS.1995 or Bacillus_megaterium_SF185__.RAST.CDS.3982 or Bacillus_megaterium_SF185__.RAST.CDS.2198 or Bacillus_megaterium_SF185__.RAST.CDS.3186 or Bacillus_megaterium_SF185__.RAST.CDS.1592 or Bacillus_megaterium_SF185__.RAST.CDS.572 or Bacillus_megaterium_SF185__.RAST.CDS.2439 or Bacillus_megaterium_SF185__.RAST.CDS.2619

35. 4-methyl-3-hydroxy-hexanoyl-ACP hydro-lyase, EC 4.2.1.59
   4-methyl-3-hydroxy-hexanoyl-ACP → 4-methyl-trans-hex-2-enoyl-ACP + Water  (cytosol)

36. 4mthex2eACP[c][e]:nad[c]P+ oxidoreductase (A-specific), EC 1.3.1.10
   4-methyl-trans-hex-2-enoyl-ACP + proton + Nicotinamide adenine dinucleotide phosphate - reduced → 4-methyl-hexanoyl-ACP + Nicotinamide adenine dinucleotide phosphate  (cytosol)
   Genes: Bacillus_megaterium_SF185__.RAST.CDS.358

37. 4-methyl-hexanoyl-ACPmalonyl-[acyl-carrier-protein] C-acyltransferase (decarboxylating), EC 2.3.1.41
   4-methyl-hexanoyl-ACP + proton + Malonyl-[acyl-carrier protein] → 6-methyl-3-oxo-octanoyl-ACP + acyl carrier protein + Carbon dioxide  (cytosol)
   Genes: Bacillus_megaterium_SF185__.RAST.CDS.633 and (Bacillus_megaterium_SF185__.RAST.CDS.2555 or Bacillus_megaterium_SF185__.RAST.CDS.632)

38. 6-methyl-3-oxo-octanoyl-ACPNADP+ oxidoreductase, EC 1.1.1.100
   6-methyl-3-oxo-octanoyl-ACP + proton + Nicotinamide adenine dinucleotide phosphate - reduced ⇌ 6-methyl-3-hydroxy-octanoyl-ACP + Nicotinamide adenine dinucleotide phosphate  (cytosol)
   Genes: Bacillus_megaterium_SF185__.RAST.CDS.3187 or Bacillus_megaterium_SF185__.RAST.CDS.1634 or Bacillus_megaterium_SF185__.RAST.CDS.1995 or Bacillus_megaterium_SF185__.RAST.CDS.4775 or Bacillus_megaterium_SF185__.RAST.CDS.2567 or Bacillus_megaterium_SF185__.RAST.CDS.2198 or Bacillus_megaterium_SF185__.RAST.CDS.3982 or Bacillus_megaterium_SF185__.RAST.CDS.2619 or Bacillus_megaterium_SF185__.RAST.CDS.572 or Bacillus_megaterium_SF185__.RAST.CDS.3186 or Bacillus_megaterium_SF185__.RAST.CDS.1592 or Bacillus_megaterium_SF185__.RAST.CDS.2439

39. 6-methyl-3-hydroxy-octanoyl-ACP hydro-lyase, EC 4.2.1.59
   6-methyl-3-hydroxy-octanoyl-ACP → 6-methyl-trans-oct-2-enoyl-ACP + Water  (cytosol)

40. 6mtoct2eACP[c][e]:nad[c]P+ oxidoreductase (A-specific), EC 1.3.1.10
   6-methyl-trans-oct-2-enoyl-ACP + proton + Nicotinamide adenine dinucleotide phosphate - reduced → 6-methyl-octanoyl-ACP + Nicotinamide adenine dinucleotide phosphate  (cytosol)
   Genes: Bacillus_megaterium_SF185__.RAST.CDS.358

41. 6-methyl-octanoyl-ACPmalonyl-[acyl-carrier-protein] C-acyltransferase (decarboxylating), EC 2.3.1.41
   6-methyl-octanoyl-ACP + proton + Malonyl-[acyl-carrier protein] → 8-methyl-3-oxo-decanoyl-ACP + acyl carrier protein + Carbon dioxide  (cytosol)
   Genes: (Bacillus_megaterium_SF185__.RAST.CDS.2555 or Bacillus_megaterium_SF185__.RAST.CDS.632) and Bacillus_megaterium_SF185__.RAST.CDS.633

42. 8-methyl-3-oxo-decanoyl-ACPNADP+ oxidoreductase, EC 1.1.1.100
   8-methyl-3-oxo-decanoyl-ACP + proton + Nicotinamide adenine dinucleotide phosphate - reduced ⇌ 8-methyl-3-hydroxy-decanoyl-ACP + Nicotinamide adenine dinucleotide phosphate  (cytosol)
   Genes: Bacillus_megaterium_SF185__.RAST.CDS.2198 or Bacillus_megaterium_SF185__.RAST.CDS.3982 or Bacillus_megaterium_SF185__.RAST.CDS.2439 or Bacillus_megaterium_SF185__.RAST.CDS.572 or Bacillus_megaterium_SF185__.RAST.CDS.3186 or Bacillus_megaterium_SF185__.RAST.CDS.1592 or Bacillus_megaterium_SF185__.RAST.CDS.2619 or Bacillus_megaterium_SF185__.RAST.CDS.3187 or Bacillus_megaterium_SF185__.RAST.CDS.2567 or Bacillus_megaterium_SF185__.RAST.CDS.4775 or Bacillus_megaterium_SF185__.RAST.CDS.1995 or Bacillus_megaterium_SF185__.RAST.CDS.1634

43. 8-methyl-3-hydroxy-decanoyl-ACP hydro-lyase, EC 4.2.1.59
   8-methyl-3-hydroxy-decanoyl-ACP → 8-methyl-trans-dec-2-enoyl-ACP + Water  (cytosol)

44. 8mtdec2eACP[c][e]:nad[c]P+ oxidoreductase (A-specific), EC 1.3.1.10
   8-methyl-trans-dec-2-enoyl-ACP + proton + Nicotinamide adenine dinucleotide phosphate - reduced → 8-methyl-decanoyl-ACP + Nicotinamide adenine dinucleotide phosphate  (cytosol)
   Genes: Bacillus_megaterium_SF185__.RAST.CDS.358

45. 8-methyl-decanoyl-ACPmalonyl-[acyl-carrier-protein] C-acyltransferase (decarboxylating), EC 2.3.1.41
   8-methyl-decanoyl-ACP + proton + Malonyl-[acyl-carrier protein] → 10-methyl-3-oxo-dodecanoyl-ACP + acyl carrier protein + Carbon dioxide  (cytosol)
   Genes: (Bacillus_megaterium_SF185__.RAST.CDS.632 or Bacillus_megaterium_SF185__.RAST.CDS.2555) and Bacillus_megaterium_SF185__.RAST.CDS.633

46. 10-methyl-3-oxo-dodecanoyl-ACPNADP+ oxidoreductase, EC 1.1.1.100
   10-methyl-3-oxo-dodecanoyl-ACP + proton + Nicotinamide adenine dinucleotide phosphate - reduced ⇌ 10-methyl-3-hydroxy-dodecanoyl-ACP + Nicotinamide adenine dinucleotide phosphate  (cytosol)
   Genes: Bacillus_megaterium_SF185__.RAST.CDS.1995 or Bacillus_megaterium_SF185__.RAST.CDS.1634 or Bacillus_megaterium_SF185__.RAST.CDS.2567 or Bacillus_megaterium_SF185__.RAST.CDS.4775 or Bacillus_megaterium_SF185__.RAST.CDS.3187 or Bacillus_megaterium_SF185__.RAST.CDS.2619 or Bacillus_megaterium_SF185__.RAST.CDS.2439 or Bacillus_megaterium_SF185__.RAST.CDS.3186 or Bacillus_megaterium_SF185__.RAST.CDS.572 or Bacillus_megaterium_SF185__.RAST.CDS.1592 or Bacillus_megaterium_SF185__.RAST.CDS.3982 or Bacillus_megaterium_SF185__.RAST.CDS.2198

47. 10-methyl-3-hydroxy-dodecanoyl-ACP hydro-lyase, EC 4.2.1.59
   10-methyl-3-hydroxy-dodecanoyl-ACP → 10-methyl-trans-dodec-2-enoyl-ACP + Water  (cytosol)

48. 10mtddec2eACP[c][e]:nad[c]P+ oxidoreductase (A-specific), EC 1.3.1.10
   10-methyl-trans-dodec-2-enoyl-ACP + proton + Nicotinamide adenine dinucleotide phosphate - reduced → 10-methyl-dodecanoyl-ACP + Nicotinamide adenine dinucleotide phosphate  (cytosol)
   Genes: Bacillus_megaterium_SF185__.RAST.CDS.358

49. 10-methyl-dodecanoyl-ACPmalonyl-[acyl-carrier-protein] C-acyltransferase (decarboxylating), EC 2.3.1.41
   10-methyl-dodecanoyl-ACP + proton + Malonyl-[acyl-carrier protein] → 12-methyl-3-oxo-tetra-decanoyl-ACP + acyl carrier protein + Carbon dioxide  (cytosol)
   Genes: (Bacillus_megaterium_SF185__.RAST.CDS.632 or Bacillus_megaterium_SF185__.RAST.CDS.2555) and Bacillus_megaterium_SF185__.RAST.CDS.633

50. 12-methyl-3-oxo-tetra-decanoyl-ACPNADP+ oxidoreductase, EC 1.1.1.100
   12-methyl-3-oxo-tetra-decanoyl-ACP + proton + Nicotinamide adenine dinucleotide phosphate - reduced ⇌ 12-methyl-3-hydroxy-tetra-decanoyl-ACP + Nicotinamide adenine dinucleotide phosphate  (cytosol)
   Genes: Bacillus_megaterium_SF185__.RAST.CDS.3187 or Bacillus_megaterium_SF185__.RAST.CDS.1634 or Bacillus_megaterium_SF185__.RAST.CDS.1995 or Bacillus_megaterium_SF185__.RAST.CDS.4775 or Bacillus_megaterium_SF185__.RAST.CDS.2567 or Bacillus_megaterium_SF185__.RAST.CDS.2198 or Bacillus_megaterium_SF185__.RAST.CDS.3982 or Bacillus_megaterium_SF185__.RAST.CDS.2619 or Bacillus_megaterium_SF185__.RAST.CDS.1592 or Bacillus_megaterium_SF185__.RAST.CDS.3186 or Bacillus_megaterium_SF185__.RAST.CDS.572 or Bacillus_megaterium_SF185__.RAST.CDS.2439

51. 12-methyl-3-hydroxy-tetra-decanoyl-ACP hydro-lyase, EC 4.2.1.59
   12-methyl-3-hydroxy-tetra-decanoyl-ACP → 12-methyl-trans-tetra-dec-2-enoyl-ACP + Water  (cytosol)

52. 12mtmrs2eACP[c][e]:nad[c]P+ oxidoreductase (A-specific), EC 1.3.1.10
   12-methyl-trans-tetra-dec-2-enoyl-ACP + proton + Nicotinamide adenine dinucleotide phosphate - reduced → 12-methyl-tetra-decanoyl-ACP + Nicotinamide adenine dinucleotide phosphate  (cytosol)
   Genes: Bacillus_megaterium_SF185__.RAST.CDS.358

53. 12-methyl-tetra-decanoyl-ACPmalonyl-[acyl-carrier-protein] C-acyltransferase (decarboxylating), EC 2.3.1.41
   12-methyl-tetra-decanoyl-ACP + proton + Malonyl-[acyl-carrier protein] → 14-methyl-3-oxo-hexa-decanoyl-ACP + acyl carrier protein + Carbon dioxide  (cytosol)
   Genes: (Bacillus_megaterium_SF185__.RAST.CDS.632 or Bacillus_megaterium_SF185__.RAST.CDS.2555) and Bacillus_megaterium_SF185__.RAST.CDS.633

54. 14-methyl-3-oxo-hexa-decanoyl-ACPNADP+ oxidoreductase, EC 1.1.1.100
   14-methyl-3-oxo-hexa-decanoyl-ACP + proton + Nicotinamide adenine dinucleotide phosphate - reduced ⇌ 14-methyl-3-hydroxy-hexa-decanoyl-ACP + Nicotinamide adenine dinucleotide phosphate  (cytosol)
   Genes: Bacillus_megaterium_SF185__.RAST.CDS.2619 or Bacillus_megaterium_SF185__.RAST.CDS.572 or Bacillus_megaterium_SF185__.RAST.CDS.3186 or Bacillus_megaterium_SF185__.RAST.CDS.1592 or Bacillus_megaterium_SF185__.RAST.CDS.2439 or Bacillus_megaterium_SF185__.RAST.CDS.2198 or Bacillus_megaterium_SF185__.RAST.CDS.3982 or Bacillus_megaterium_SF185__.RAST.CDS.1634 or Bacillus_megaterium_SF185__.RAST.CDS.1995 or Bacillus_megaterium_SF185__.RAST.CDS.4775 or Bacillus_megaterium_SF185__.RAST.CDS.2567 or Bacillus_megaterium_SF185__.RAST.CDS.3187

55. 14-methyl-3-hydroxy-hexa-decanoyl-ACP hydro-lyase, EC 4.2.1.59
   14-methyl-3-hydroxy-hexa-decanoyl-ACP → 14-methyl-trans-hexa-dec-2-enoyl-ACP + Water  (cytosol)

56. 14mtpalm2eACP[c][e]:nad[c]P+ oxidoreductase (A-specific), EC 1.3.1.10
   14-methyl-trans-hexa-dec-2-enoyl-ACP + proton + Nicotinamide adenine dinucleotide phosphate - reduced → 14-methyl-hexa-decanoyl-ACP + Nicotinamide adenine dinucleotide phosphate  (cytosol)
   Genes: Bacillus_megaterium_SF185__.RAST.CDS.358

57. 14-methyl-trans-hexa-dec-2-enoyl-ACPNAD+ oxidoreductase (A-specific), EC 1.3.1.9
   14-methyl-trans-hexa-dec-2-enoyl-ACP + proton + Nicotinamide adenine dinucleotide - reduced → 14-methyl-hexa-decanoyl-ACP + Nicotinamide adenine dinucleotide  (cytosol)
   Genes: Bacillus_megaterium_SF185__.RAST.CDS.3851

58. 12-methyl-trans-tetra-dec-2-enoyl-ACPNAD+ oxidoreductase (A-specific), EC 1.3.1.9
   12-methyl-trans-tetra-dec-2-enoyl-ACP + proton + Nicotinamide adenine dinucleotide - reduced → 12-methyl-tetra-decanoyl-ACP + Nicotinamide adenine dinucleotide  (cytosol)
   Genes: Bacillus_megaterium_SF185__.RAST.CDS.3851

59. 10-methyl-trans-dodec-2-enoyl-ACPNAD+ oxidoreductase (A-specific), EC 1.3.1.9
   10-methyl-trans-dodec-2-enoyl-ACP + proton + Nicotinamide adenine dinucleotide - reduced → 10-methyl-dodecanoyl-ACP + Nicotinamide adenine dinucleotide  (cytosol)
   Genes: Bacillus_megaterium_SF185__.RAST.CDS.3851

60. 8-methyl-trans-dec-2-enoyl-ACPNAD+ oxidoreductase (A-specific), EC 1.3.1.9
   8-methyl-trans-dec-2-enoyl-ACP + proton + Nicotinamide adenine dinucleotide - reduced → 8-methyl-decanoyl-ACP + Nicotinamide adenine dinucleotide  (cytosol)
   Genes: Bacillus_megaterium_SF185__.RAST.CDS.3851

61. 6-methyl-trans-oct-2-enoyl-ACPNAD+ oxidoreductase (A-specific), EC 1.3.1.9
   6-methyl-trans-oct-2-enoyl-ACP + proton + Nicotinamide adenine dinucleotide - reduced → 6-methyl-octanoyl-ACP + Nicotinamide adenine dinucleotide  (cytosol)
   Genes: Bacillus_megaterium_SF185__.RAST.CDS.3851

62. 4-methyl-trans-hex-2-enoyl-ACPNAD+ oxidoreductase (A-specific), EC 1.3.1.9
   4-methyl-trans-hex-2-enoyl-ACP + proton + Nicotinamide adenine dinucleotide - reduced → 4-methyl-hexanoyl-ACP + Nicotinamide adenine dinucleotide  (cytosol)
   Genes: Bacillus_megaterium_SF185__.RAST.CDS.3851

63. enoyl-[acyl-carrier-protein] reductase (NADH) (n-C10:0), EC 1.3.1.9
   proton + Nicotinamide adenine dinucleotide - reduced + trans-Dec-2-enoyl-[acyl-carrier protein] → Decanoyl-ACP (n-C10:0ACP) + Nicotinamide adenine dinucleotide  (cytosol)
   Genes: Bacillus_megaterium_SF185__.RAST.CDS.3851

64. 3-oxoacyl-[acyl-carrier-protein] synthase (n-C12:0), EC 2.3.1.41
   Decanoyl-ACP (n-C10:0ACP) + proton + Malonyl-[acyl-carrier protein] → 3-Oxododecanoyl-[acyl-carrier protein] + acyl carrier protein + Carbon dioxide  (cytosol)
   Genes: (Bacillus_megaterium_SF185__.RAST.CDS.632 or Bacillus_megaterium_SF185__.RAST.CDS.2555) and Bacillus_megaterium_SF185__.RAST.CDS.633

65. 3-oxoacyl-[acyl-carrier-protein] reductase (n-C12:0), EC 1.1.1.100
   3-Oxododecanoyl-[acyl-carrier protein] + proton + Nicotinamide adenine dinucleotide phosphate - reduced ⇌ (R)-3-Hydroxydodecanoyl-[acyl-carrier protein] + Nicotinamide adenine dinucleotide phosphate  (cytosol)
   Genes: Bacillus_megaterium_SF185__.RAST.CDS.1634 or Bacillus_megaterium_SF185__.RAST.CDS.1995 or Bacillus_megaterium_SF185__.RAST.CDS.4775 or Bacillus_megaterium_SF185__.RAST.CDS.2567 or Bacillus_megaterium_SF185__.RAST.CDS.3187 or Bacillus_megaterium_SF185__.RAST.CDS.2619 or Bacillus_megaterium_SF185__.RAST.CDS.3186 or Bacillus_megaterium_SF185__.RAST.CDS.572 or Bacillus_megaterium_SF185__.RAST.CDS.1592 or Bacillus_megaterium_SF185__.RAST.CDS.2439 or Bacillus_megaterium_SF185__.RAST.CDS.2198 or Bacillus_megaterium_SF185__.RAST.CDS.3982

66. enoyl-[acyl-carrier-protein] reductase (NADPH) (n-C10:0), EC 1.3.1.10
   proton + Nicotinamide adenine dinucleotide phosphate - reduced + trans-Dec-2-enoyl-[acyl-carrier protein] → Decanoyl-ACP (n-C10:0ACP) + Nicotinamide adenine dinucleotide phosphate  (cytosol)
   Genes: Bacillus_megaterium_SF185__.RAST.CDS.358

67. 10mtundec2eACP[c][e]:nad[c]P+ oxidoreductase (A-specific), EC 1.3.1.10
   10-methyl-trans-undec-2-enoyl-ACP + proton + Nicotinamide adenine dinucleotide phosphate - reduced → 10-methyl-undecanoyl-ACP + Nicotinamide adenine dinucleotide phosphate  (cytosol)
   Genes: Bacillus_megaterium_SF185__.RAST.CDS.358

68. 10-methyl-undecanoyl-ACPmalonyl-[acyl-carrier-protein] C-acyltransferase (decarboxylating), EC 2.3.1.41
   10-methyl-undecanoyl-ACP + proton + Malonyl-[acyl-carrier protein] → 12-methyl-3-oxo-tridecanoyl-ACP + acyl carrier protein + Carbon dioxide  (cytosol)
   Genes: (Bacillus_megaterium_SF185__.RAST.CDS.632 or Bacillus_megaterium_SF185__.RAST.CDS.2555) and Bacillus_megaterium_SF185__.RAST.CDS.633

69. 12-methyl-3-oxo-tridecanoyl-ACPNADP+ oxidoreductase, EC 1.1.1.100
   12-methyl-3-oxo-tridecanoyl-ACP + proton + Nicotinamide adenine dinucleotide phosphate - reduced ⇌ 12-methyl-3-hydroxy-tridecanoyl-ACP + Nicotinamide adenine dinucleotide phosphate  (cytosol)
   Genes: Bacillus_megaterium_SF185__.RAST.CDS.2567 or Bacillus_megaterium_SF185__.RAST.CDS.4775 or Bacillus_megaterium_SF185__.RAST.CDS.1995 or Bacillus_megaterium_SF185__.RAST.CDS.1634 or Bacillus_megaterium_SF185__.RAST.CDS.3187 or Bacillus_megaterium_SF185__.RAST.CDS.2439 or Bacillus_megaterium_SF185__.RAST.CDS.3186 or Bacillus_megaterium_SF185__.RAST.CDS.572 or Bacillus_megaterium_SF185__.RAST.CDS.1592 or Bacillus_megaterium_SF185__.RAST.CDS.2619 or Bacillus_megaterium_SF185__.RAST.CDS.3982 or Bacillus_megaterium_SF185__.RAST.CDS.2198

70. 10-methyl-trans-undec-2-enoyl-ACPNAD+ oxidoreductase (A-specific), EC 1.3.1.9
   10-methyl-trans-undec-2-enoyl-ACP + proton + Nicotinamide adenine dinucleotide - reduced → 10-methyl-undecanoyl-ACP + Nicotinamide adenine dinucleotide  (cytosol)
   Genes: Bacillus_megaterium_SF185__.RAST.CDS.3851

71. enoyl-[acyl-carrier-protein] reductase (NADH) (n-C12:0), EC 1.3.1.9
   proton + Nicotinamide adenine dinucleotide - reduced + trans-Dodec-2-enoyl-[acyl-carrier protein] → Dodecanoyl-ACP (n-C12:0ACP) + Nicotinamide adenine dinucleotide  (cytosol)
   Genes: Bacillus_megaterium_SF185__.RAST.CDS.3851

72. 3-oxoacyl-[acyl-carrier-protein] synthase (n-C14:0), EC 2.3.1.41
   Dodecanoyl-ACP (n-C12:0ACP) + proton + Malonyl-[acyl-carrier protein] → 3-Oxotetradecanoyl-[acyl-carrier protein] + acyl carrier protein + Carbon dioxide  (cytosol)
   Genes: (Bacillus_megaterium_SF185__.RAST.CDS.2555 or Bacillus_megaterium_SF185__.RAST.CDS.632) and Bacillus_megaterium_SF185__.RAST.CDS.633

73. 3-oxoacyl-[acyl-carrier-protein] reductase (n-C14:0), EC 1.1.1.100
   3-Oxotetradecanoyl-[acyl-carrier protein] + proton + Nicotinamide adenine dinucleotide phosphate - reduced ⇌ (R)-3-Hydroxytetradecanoyl-[acyl-carrier protein] + Nicotinamide adenine dinucleotide phosphate  (cytosol)
   Genes: Bacillus_megaterium_SF185__.RAST.CDS.2198 or Bacillus_megaterium_SF185__.RAST.CDS.3982 or Bacillus_megaterium_SF185__.RAST.CDS.2439 or Bacillus_megaterium_SF185__.RAST.CDS.572 or Bacillus_megaterium_SF185__.RAST.CDS.3186 or Bacillus_megaterium_SF185__.RAST.CDS.1592 or Bacillus_megaterium_SF185__.RAST.CDS.2619 or Bacillus_megaterium_SF185__.RAST.CDS.3187 or Bacillus_megaterium_SF185__.RAST.CDS.2567 or Bacillus_megaterium_SF185__.RAST.CDS.4775 or Bacillus_megaterium_SF185__.RAST.CDS.1995 or Bacillus_megaterium_SF185__.RAST.CDS.1634

74. enoyl-[acyl-carrier-protein] reductase (NADPH) (n-C12:0), EC 1.3.1.10
   proton + Nicotinamide adenine dinucleotide phosphate - reduced + trans-Dodec-2-enoyl-[acyl-carrier protein] → Dodecanoyl-ACP (n-C12:0ACP) + Nicotinamide adenine dinucleotide phosphate  (cytosol)
   Genes: Bacillus_megaterium_SF185__.RAST.CDS.358

75. 12mttritec2eACP[c][e]:nad[c]P+ oxidoreductase (A-specific), EC 1.3.1.10
   12-methyl-trans-tridec-2-enoyl-ACP + proton + Nicotinamide adenine dinucleotide phosphate - reduced → 12-methyl-tridecanoyl-ACP + Nicotinamide adenine dinucleotide phosphate  (cytosol)
   Genes: Bacillus_megaterium_SF185__.RAST.CDS.358

Subsystem: Fatty acid synthesis